MapMan bin: RNA biosynthesis > RNA polymerase II-dependent transcription > transcription co-activation > SAGA complex > DUB histone deubiquitinating module > component UBP22
Species: Setaria viridis
Database: MapMan bin assignment (PLAZA 5.0)
Identifier: 15.3.4.3.2.2
Parent bin: RNA biosynthesis > RNA polymerase II-dependent transcription > transcription co-activation > SAGA complex > DUB histone deubiquitinating module

Genes assigned to this bin (1):
- LOC117865240 (ubiquitin C-terminal hydrolase 22)
